EMBL GEMs Pseudodonghicola xiamenensis DSM 18339: Murein Recycling
Organism: Pseudodonghicola xiamenensis DSM 18339
17 reactions and 21 genes.
The model file names no subsystems; reactions are grouped by the subsystem or pathway that their identifiers have in BiGG, VMH, KEGG or MetaCyc, so a group may be only a fragment of its pathway.

1. Murein D,D-endopeptidase (murein5px4p) (periplasm)
   H2O + Two disacharide linked murein units, pentapeptide crosslinked tetrapeptide (A2pm->D-ala) (middle of chain) -> Two linked disacharide pentapeptide and tetrapeptide murein units (uncrosslinked, middle of chain)  (periplasm)
   Genes: WP_028094755.1 or WP_035366236.1

2. Murein D,D-endopeptidase (murein4px4px4p) (periplasm)
   H2O + Three disacharide linked murein units (tetrapeptide crosslinked tetrapeptide (A2pm->D-ala) & tetrapeptide corsslinked tetrapeptide (A2pm->D-ala)) (middle of chain) -> Three disacharide linked murein units (tetrapeptide crosslinked tetrapeptide (A2pm->D-ala), one uncrosslinked tetrapaptide) (middle of chain)  (periplasm)
   Genes: WP_028094755.1 or WP_035366236.1

3. Murein lytic transglycosylase (murein4px4p4p) (periplasm)
   Three disacharide linked murein units (tetrapeptide crosslinked tetrapeptide (A2pm->D-ala), one uncrosslinked tetrapaptide) (middle of chain) -> N-Acetyl-D-glucosamine(anhydrous)N-Acetylmuramyl-tetrapeptide + Two disacharide linked murein units, tetrapeptide corsslinked tetrapeptide (A2pm->D-ala) (middle of chain)  (periplasm)
   Genes: WP_028092446.1 or WP_028092765.1 or WP_028092835.1 or WP_028093987.1 or WP_028095515.1

4. N-Acetyl-D-glucosamine(anhydrous)N-Acetylmuramyl-tetrapeptide amidase (periplasm)
   N-Acetyl-D-glucosamine(anhydrous)N-Acetylmuramyl-tetrapeptide + H2O -> L-alanine-D-glutamate-meso-2,6-diaminoheptanedioate-D-alanine + N-Acetyl-D-glucosamine(anhydrous)N-Acetylmuramic acid  (periplasm)
   Genes: WP_028092005.1 or WP_035366751.1

5. Tetrapeptide (LalaDgluMdapDala) transport via ABC system (periplasm)
   ATP [cytosol] + H2O [cytosol] + L-alanine-D-glutamate-meso-2,6-diaminoheptanedioate-D-alanine [periplasm] -> L-alanine-D-glutamate-meso-2,6-diaminoheptanedioate-D-alanine [cytosol] + ADP [cytosol] + H+ [cytosol] + Phosphate [cytosol]
   Genes: WP_028094440.1 and WP_028094441.1 and WP_028094442.1 and WP_028095071.1 and WP_028095392.1

6. Tetrapeptide L,D-carboxypeptidase
   L-alanine-D-glutamate-meso-2,6-diaminoheptanedioate-D-alanine + H2O -> L-alanine-D-glutamate-meso-2,6-diaminoheptanedioate + D-Alanine  (cytosol)

7. L-alanyl-gamma-D-glutamyl-meso-diaminopimelate hydrolase
   L-alanine-D-glutamate-meso-2,6-diaminoheptanedioate + H2O -> Meso-2,6-Diaminoheptanedioate + L-alanine-D-glutamate  (cytosol)

8. L-alanyl-gamma-glutamate epimerase, EC 5.1.1.20
   L-alanine-D-glutamate <-> L-alanine-L-glutamate  (cytosol)
   Genes: WP_028094779.1

9. L-alanyl-gamma-L-glutamate peptidase, EC 3.4.13.18
   L-alanine-L-glutamate + H2O -> L-Alanine + L-Glutamate  (cytosol)

10. Murein D,D-endopeptidase (murein4px4p) (periplasm)
   H2O + Two disacharide linked murein units, tetrapeptide corsslinked tetrapeptide (A2pm->D-ala) (middle of chain) -> Two linked disacharide tetrapeptide murein units (uncrosslinked, middle of chain)  (periplasm)
   Genes: WP_028094755.1 or WP_035366236.1

11. Murein lytic transglycosylase (murein4p4p) (periplasm)
   Two linked disacharide tetrapeptide murein units (uncrosslinked, middle of chain) -> 2 N-Acetyl-D-glucosamine(anhydrous)N-Acetylmuramyl-tetrapeptide  (periplasm)
   Genes: WP_028092446.1 or WP_028092765.1 or WP_028092835.1 or WP_028093987.1 or WP_028095515.1

12. Murein L,D-endopeptidase (murein3px3p) (periplasm)
   H2O + Two disacharide linked murein units, tripeptide crosslinked tripeptide (A2pm->A2pm) (middle of chain) -> Two linked disacharide tripeptide murein units (uncrosslinked, middle of chain)  (periplasm)
   Genes: WP_028092414.1 or WP_028093069.1 or WP_028093403.1 or WP_028095368.1 or WP_051312309.1 or WP_051312611.1

13. Murein lytic transglycosylase (murein3p3p) (periplasm)
   Two linked disacharide tripeptide murein units (uncrosslinked, middle of chain) -> 2 N-Acetyl-D-glucosamine(anhydrous)N-Acetylmuramyl-tripeptide  (periplasm)
   Genes: WP_028092446.1 or WP_028092765.1 or WP_028092835.1 or WP_028093987.1 or WP_028095515.1

14. N-Acetyl-D-glucosamine(anhydrous)N-Acetylmuramyl-tripeptide amidase (periplasm)
   N-Acetyl-D-glucosamine(anhydrous)N-Acetylmuramyl-tripeptide + H2O -> L-alanine-D-glutamate-meso-2,6-diaminoheptanedioate + N-Acetyl-D-glucosamine(anhydrous)N-Acetylmuramic acid  (periplasm)
   Genes: WP_028092005.1 or WP_035366751.1

15. Tripeptide (LalaDgluMdap) transport via ABC system (periplasm)
   ATP [cytosol] + H2O [cytosol] + L-alanine-D-glutamate-meso-2,6-diaminoheptanedioate [periplasm] -> L-alanine-D-glutamate-meso-2,6-diaminoheptanedioate [cytosol] + ADP [cytosol] + H+ [cytosol] + Phosphate [cytosol]
   Genes: WP_028094440.1 and WP_028094441.1 and WP_028094442.1 and WP_028095071.1 and WP_028095392.1

16. Murein L,D-endopeptidase (murein5px3p) (periplasm)
   H2O + Two disacharide linked murein units, pentapeptide corsslinked tripeptide (A2pm->A2pm) (middle of chain) -> Two linked disacharide pentapeptide and tripeptide murein units (uncrosslinked, middle of chain)  (periplasm)
   Genes: WP_028092414.1 or WP_028093069.1 or WP_028093403.1 or WP_028095368.1 or WP_051312309.1 or WP_051312611.1

17. Murein lytic transglycosylase (murein4p3p) (periplasm)
   Two linked disacharide tetrapeptide and tripeptide murein units (uncrosslinked, middle of chain) -> N-Acetyl-D-glucosamine(anhydrous)N-Acetylmuramyl-tripeptide + N-Acetyl-D-glucosamine(anhydrous)N-Acetylmuramyl-tetrapeptide  (periplasm)
   Genes: WP_028092446.1 or WP_028092765.1 or WP_028092835.1 or WP_028093987.1 or WP_028095515.1